Organism: Durio zibethinus
Source: MapMan bin assignment (PLAZA 5.0)

Genes assigned to this bin (2):
- Duzib264G1063
- Duzib235G0786

MapMan bin: Phytohormone action > strigolactone > perception and signal transduction > signal transducer (MAX2)
Identifier: 11.9.2.2
Parent bin: Phytohormone action > strigolactone > perception and signal transduction
